IMP biosynthesis via salvage pathway in Thermus parvatiensis

Class: Purine metabolism. Proteins placed by automatic annotation (unreviewed entries).

Sub-pathway: IMP from hypoxanthine
Step 1 of 1: hypoxanthine phosphoribosyltransferase (EC 2.4.2.8). Genes: AV541_10195 (A0A0X9ZPT7)
  IMP + diphosphate = hypoxanthine + 5-phospho-alpha-D-ribose 1-diphosphate [RHEA:17973]
  GMP + diphosphate = guanine + 5-phospho-alpha-D-ribose 1-diphosphate [RHEA:25424]
Step 1 of 1: hypoxanthine phosphoribosyltransferase (EC 2.4.2.8). Genes: RLTM_00430 (H7GDI9)
  GMP + diphosphate = guanine + 5-phospho-alpha-D-ribose 1-diphosphate [RHEA:25424]
  IMP + diphosphate = hypoxanthine + 5-phospho-alpha-D-ribose 1-diphosphate [RHEA:17973]
